Organism: Ananas comosus
Source: MapMan bin assignment (PLAZA 5.0)

Genes assigned to this bin (3):
- Aco004775
- LOC109718685 (guanosine nucleotide diphosphate dissociation inhibitor At5g09550)
- LOC109707118 (guanosine nucleotide diphosphate dissociation inhibitor 2)

MapMan bin: Vesicle trafficking > post-Golgi trafficking > vesicle tethering > RAB-GTPase membrane association > RAB-GTPase GDP-dissociation inhibitor (RAB-GDI)
Identifier: 22.3.4.4.2
Parent bin: Vesicle trafficking > post-Golgi trafficking > vesicle tethering > RAB-GTPase membrane association
